MapMan bin: Cell wall organisation > cellulose > cellulose modification > class-B endo-1,4-beta-glucanase
Species: Cenchrus purpureus
Database: MapMan bin assignment (PLAZA 5.0)
Identifier: 21.1.3.1
Parent bin: Cell wall organisation > cellulose > cellulose modification

Genes assigned to this bin (8):
- GWHGAORA025164
- GWHGAORA061765
- GWHGAORA022860
- GWHGAORA042172
- GWHGAORA060634
- GWHGAORA016618
- GWHGAORA032842
- GWHGAORA056619
